A KEGG organism pathway
Organism: Aegilops tauschii (wheat D) (Eukaryotes > Plants > Monocots > Grass family)
Genes are placed on KEGG's reference pathway by orthology. The organism may not use every step.

Reactions
Vindoline + Catharanthine <=> 3',4'-Anhydrovinblastine (R05858). Catalysed by peroxidase PRX1: 109766081, 109768466, 109784696, 109784706.
L-Tryptophan => Tryptamine. L-Tryptophan <=> Tryptamine + CO2 (R00685, EC 4.1.1.105, 4.1.1.28). Catalysed by aromatic-L-amino-acid/L-tryptophan decarboxylase: 109734067, 109739063, 109745201, 109748394, 109749033, 109749204, 109751651, 109754049, 109756139, 109756159, 109758274, 109759289, 109759294, 109760837, 109781101, 109782055, 109783548, 109783549.

Compounds on the reference map, across all species
D-Glucose; L-Tryptophan; Tryptamine; Deacetylvindoline; Vindoline; Vomilenine; Secologanin; Raucaffricine; (19E)-Geissoschizine; Desacetoxyvindoline; Strictosidine aglycone; 3-alpha(S)-Strictosidine; 4,21-Dehydrogeissoschizine; 4-(3-Methylbut-2-enyl)-L-tryptophan; 16-Methoxy-2,3-dihydro-3-hydroxytabersonine; Elymoclavine; Strychnine; Physostigmine; Harmaline; Harmine; Ajmaline; Vinblastine; Vincristine; Lysergic acid; Ergotamine; Psilocybin; Psilocin; Agroclavine; Ajmalicine; Akuammicine; Alstonine; Brucine; Calligonine; Catharanthine; Chanoclavine-I; Harman; Sarpagine; Serpentine; Tetrahydroharmine; Tabersonine; Polyneuridine aldehyde; 16-Epivellosimine; Vellosimine; 10-Deoxysarpagine; 3',4'-Anhydrovinblastine; 19-Hydroxytabersonine; 16-Hydroxytabersonine; 16-Methoxytabersonine; Lochnericine; Horhammericine; Dialdehyde; 4,21-Dehydrocorynantheine aldehyde; Cathenamine; 19-epi-Cathenamine; Tetrahydroalstonine; 19-epi-Ajmalicine; Stemmadenine; Minovincinine; Echitovenine; Vinorine; 1,2-Dihydrovomilenine; 17-O-Acetylnorajmaline; Norajmaline; Lochnerinine; 17-O-Acetylajmaline; Chanoclavine-I aldehyde; Festuclavine; 6,8-Dimethyl-6,7-didehydroergoline; 4-Dimethylallyl-L-abrine; Fumigaclavine A; Fumigaclavine B; Fumigaclavine C; 6,8-Dimethyl-6,7,8,9-tetradehydroergoline; (3R)-3-Hydroxy-16-methoxy-1,2-didehydro-2,3-dihydrotabersonine; (3R)-3-Hydroxy-2,3-dihydrotabersonine; (3R)-3-Hydroxy-1,2-didehydro-2,3-dihydrotabersonine; 4-Hydroxytryptamine; 4-Hydroxy-L-tryptophan; Norbaeocystin; Baeocystin; Dihydrochanoclavine-I aldehyde; Paspalic acid; Rhazimal; 17-Dehydropreakuammicine; Norfluorocurarine; 18-Hydroxynorfluorocurarine; Wieland-Gumlich aldehyde; Diaboline; Prestrychnine; Isostrychnine; 10-Hydroxystrychnine; beta-Colubrine; 11-Demethylbrucine; Stemmadenine acetate; Precondylocarpine acetate; Dihydroprecondylocarpine acetate; 3,17-Didehydrostemmadenine; 17-Dehydrostemmadenine; 4-Methylajmaline; Rhazimol; Akuammiline; Dehydrosecodine; 17-Dehydropreakuammicine hydrate

This pathway is Indole alkaloid biosynthesis - Aegilops tauschii (wheat D).
KEGG pathway ats00901
Class: Metabolism > Biosynthesis of other secondary metabolites

Related pathways
Phenylalanine, tyrosine and tryptophan biosynthesis; Monoterpenoid biosynthesis
